A KEGG organism pathway
Organism: Bufo gargarizans (Asiatic toad) (Eukaryotes > Animals > Amphibians > Anura)
Projected from a reference pathway through KEGG orthologs, so not all of it need apply to this organism.

Interactions and regulation (reference wiring, genes placed by orthology):
  Key: -> activation, -| inhibition, => induced expression, =| repressed expression, --- binding, -+- dissociation, ..> indirect effect, -/- lost interaction, ... state change.
  PEX1 is linked to PEX6 (relation type not given)
  PEX6 is linked to PEX26 (relation type not given)
  PEX13 is linked to PEX14 (relation type not given)
  PEX5L/PEX5 is linked to PEX14 (relation type not given)

Genes:
  PEX16 (122920687): peroxisomal biogenesis factor 16 [K13335]
  PEX3 (122933693): peroxisomal biogenesis factor 3 [K13336]
  ABCD3 (122943184): ATP-binding cassette sub-family D member 3 isoform X1 [K05677; EC 7.6.2.4]
  PEX1 (122939646): peroxisome biogenesis factor 1 isoform X1 [K13338; EC 3.6.4.-]
  PEX6 (122923239): peroxisome biogenesis factor 6 [K13339; EC 3.6.4.-]
  PEX26 (122926574): peroxisome assembly protein 26 isoform X1 [K13340]
  PEX5L (122935293): PEX5-related protein [K13342]
  PEX5 (122940289): peroxisomal biogenesis factor 5 isoform X1 [K13342]
  PEX14 (122928818): peroxisomal membrane protein PEX14 [K13343]
  PEX13 (122934725): peroxisome biogenesis factor 13 [K13344]
  122932336: peroxisome assembly protein 12-like [K13345]
  122932644: peroxisome assembly protein 12-like [K13345]
  PEX10 (122928710): peroxisome biogenesis factor 10 [K13346; EC 2.3.2.27]
  PEX2 (122938749): peroxisome biogenesis factor 2 [K06664; EC 2.3.2.27, 2.3.2.36]
  PXMP2 (122933443): peroxisomal membrane protein 2 [K13347]
  122928289: mpv17-like protein 2 [K13348]
  MPV17 (122935775): protein Mpv17 [K13348]
  MPV17L2 (122946224): mpv17-like protein 2 [K13348]
  MPV17L (122928995): mpv17-like protein [K13349]
  PXMP4 (122940651): peroxisomal membrane protein 4 [K13350]
  PEX11A (122927551): peroxisomal membrane protein 11A [K13351]
  PEX11B (122921946): peroxisomal membrane protein 11B [K13352]
  PEX11G (122919731): peroxisomal membrane protein 11C [K13353]
  SLC25A17 (122943198): peroxisomal membrane protein PMP34 isoform X1 [K13354]
  HACL1 (122938311): 2-hydroxyacyl-CoA lyase 1 [K12261; EC 4.1.2.63]
  AMACR (122937635): alpha-methylacyl-CoA racemase [K01796; EC 5.1.99.4]
  122927827: phytanoyl-CoA dioxygenase, peroxisomal-like [K00477; EC 1.14.11.18]
  122927828: phytanoyl-CoA dioxygenase, peroxisomal-like [K00477; EC 1.14.11.18]
  122927829: phytanoyl-CoA dioxygenase, peroxisomal-like isoform X1 [K00477; EC 1.14.11.18]
  122925395: phytanoyl-CoA dioxygenase, peroxisomal-like [K00477; EC 1.14.11.18]
  ACOX3 (122939670): peroxisomal acyl-coenzyme A oxidase 3 [K00232; EC 1.3.3.6]
  ACOX1 (122939833): peroxisomal acyl-coenzyme A oxidase 1 isoform X1 [K00232; EC 1.3.3.6]
  122943473: peroxisomal acyl-coenzyme A oxidase 2-like [K10214; EC 1.17.99.3]
  122943873: peroxisomal acyl-coenzyme A oxidase 2-like [K10214; EC 1.17.99.3]
  HSD17B4 (122924617): peroxisomal multifunctional enzyme type 2 [K12405; EC 1.1.1.-, 4.2.1.107, 4.2.1.119]
  SCP2 (122943358): sterol carrier protein 2 [K08764; EC 2.3.1.176]
  122945314: acyl-coenzyme A amino acid N-acyltransferase 1-like [K00659; EC 2.3.1.65, 3.1.2.27, 3.1.2.2]
  122924848: acyl-coenzyme A amino acid N-acyltransferase 1-like [K00659; EC 2.3.1.65, 3.1.2.27, 3.1.2.2]
  122924849: acyl-coenzyme A amino acid N-acyltransferase 1-like [K00659; EC 2.3.1.65, 3.1.2.27, 3.1.2.2]
  122924850: acyl-coenzyme A amino acid N-acyltransferase 1-like [K00659; EC 2.3.1.65, 3.1.2.27, 3.1.2.2]
  EHHADH (122945387): peroxisomal bifunctional enzyme [K07514; EC 4.2.1.17, 1.1.1.35, 5.3.3.8]
  ACAA1 (122939618): 3-ketoacyl-CoA thiolase, peroxisomal [K07513; EC 2.3.1.16]
  DECR2 (122945128): peroxisomal 2,4-dienoyl-CoA reductase [(3E)-enoyl-CoA-producing] isoform X1 [K13237; EC 1.3.1.124]
  ECH1 (122945973): delta(3,5)-Delta(2,4)-dienoyl-CoA isomerase, mitochondrial isoform X1 [K12663; EC 5.3.3.21]
  ABCD1 (122946552): ATP-binding cassette sub-family D member 1 [K05675; EC 7.6.2.4]
  ABCD2 (122925409): ATP-binding cassette sub-family D member 2 [K05676; EC 7.6.2.4]
  SLC27A2 (122929626): very long-chain acyl-CoA synthetase [K08746; EC 6.2.1.-, 6.2.1.3]
  122925756: very long-chain acyl-CoA synthetase-like [K08746; EC 6.2.1.-, 6.2.1.3]
  122927685: very long-chain acyl-CoA synthetase-like [K08746; EC 6.2.1.-, 6.2.1.3]
  122927687: very long-chain acyl-CoA synthetase-like isoform X1 [K08746; EC 6.2.1.-, 6.2.1.3]
  ACSL6 (122928190): long-chain-fatty-acid--CoA ligase 6 isoform X1 [K01897; EC 6.2.1.3]
  ACSL3 (122935666): long-chain-fatty-acid--CoA ligase 3 [K01897; EC 6.2.1.3]
  ACSL4 (122946115): long-chain-fatty-acid--CoA ligase 4 isoform X1 [K01897; EC 6.2.1.3]
  ACSL1 (122940798): long-chain-fatty-acid--CoA ligase 1 isoform X1 [K01897; EC 6.2.1.3]
  PECR (122923871): peroxisomal trans-2-enoyl-CoA reductase [K07753; EC 1.3.1.38]
  122938300: enoyl-CoA delta isomerase 2-like [K13239; EC 5.3.3.8]
  122938953: enoyl-CoA delta isomerase 2-like [K13239; EC 5.3.3.8]
  NUDT7 (122920909): peroxisomal coenzyme A diphosphatase NUDT7 isoform X1 [K17879; EC 3.6.1.77]
  NUDT12 (122935487): NAD-capped RNA hydrolase NUDT12 [K03426; EC 3.6.1.22]
  NUDT13 (122941303): NAD(P)H pyrophosphatase NUDT13, mitochondrial [K03426; EC 3.6.1.22]
  NUDT19 (122920360): nucleoside diphosphate-linked moiety X motif 19 [K13355; EC 3.6.1.77]
  ACOT8 (122940126): acyl-coenzyme A thioesterase 8 [K11992; EC 3.1.2.27]
  CRAT (122946062): carnitine O-acetyltransferase isoform X1 [K00624; EC 2.3.1.7]
  122946119: carnitine O-acetyltransferase-like [K00624; EC 2.3.1.7]
  CROT (122938496): LOW QUALITY PROTEIN: peroxisomal carnitine O-octanoyltransferase [K05940; EC 2.3.1.137]
  MLYCD (122920694): malonyl-CoA decarboxylase, mitochondrial [K01578; EC 4.1.1.9]
  122935744: dihydroxyacetone phosphate acyltransferase-like isoform X1 [K00649; EC 2.3.1.42]
  GNPAT (122933765): dihydroxyacetone phosphate acyltransferase isoform X1 [K00649; EC 2.3.1.42]
  AGPS (122945266): alkyldihydroxyacetonephosphate synthase, peroxisomal [K00803; EC 2.5.1.26]
  122920335: fatty acyl-CoA reductase 1 isoform X1 [K13356; EC 1.2.1.84]
  122920399: fatty acyl-CoA reductase 1-like isoform X1 [K13356; EC 1.2.1.84]
  MVK (122933743): mevalonate kinase [K00869; EC 2.7.1.36]
  PMVK (122932977): phosphomevalonate kinase isoform X1 [K13273; EC 2.7.4.2]
  AGXT (122934651): serine--pyruvate aminotransferase isoform X1 [K00830; EC 2.6.1.44, 2.6.1.45, 2.6.1.51]
  DAO (122924348): D-amino-acid oxidase isoform X1 [K00273; EC 1.4.3.3]
  DDO (122934509): D-aspartate oxidase isoform X1 [K00272; EC 1.4.3.1]
  IDH1 (122944852): isocitrate dehydrogenase [NADP] cytoplasmic [K00031; EC 1.1.1.42]
  IDH2 (122927562): isocitrate dehydrogenase [NADP], mitochondrial [K00031; EC 1.1.1.42]
  122942437: peroxisomal N(1)-acetyl-spermine/spermidine oxidase-like [K00308; EC 1.5.3.13]
  122945743: peroxisomal N(1)-acetyl-spermine/spermidine oxidase-like [K00308; EC 1.5.3.13]
  122940929: peroxisomal N(1)-acetyl-spermine/spermidine oxidase-like isoform X1 [K00308; EC 1.5.3.13]
  122940974: peroxisomal N(1)-acetyl-spermine/spermidine oxidase-like [K00308; EC 1.5.3.13]
  122941735: peroxisomal N(1)-acetyl-spermine/spermidine oxidase-like [K00308; EC 1.5.3.13]
  122932391: peroxisomal sarcosine oxidase-like [K00306; EC 1.5.3.1, 1.5.3.7]
  PIPOX (122932628): peroxisomal sarcosine oxidase [K00306; EC 1.5.3.1, 1.5.3.7]
  HMGCLL1 (122935674): 3-hydroxymethyl-3-methylglutaryl-CoA lyase, cytoplasmic isoform X1 [K01640; EC 4.1.3.4]
  HMGCL (122923587): hydroxymethylglutaryl-CoA lyase, mitochondrial isoform X1 [K01640; EC 4.1.3.4]
  HAO2 (122922345): hydroxyacid oxidase 2 isoform X1 [K11517; EC 1.1.3.15]
  HAO1 (122935625): hydroxyacid oxidase 1 isoform X1 [K11517; EC 1.1.3.15]
  122920154: catalase-like [K03781; EC 1.11.1.6]
  122920322: catalase-like [K03781; EC 1.11.1.6]
  122920446: catalase-like [K03781; EC 1.11.1.6]
  122920683: catalase [K03781; EC 1.11.1.6]
  122921127: catalase-like [K03781; EC 1.11.1.6]
  PRDX5 (122920175): peroxiredoxin-5, mitochondrial [K11187; EC 1.11.1.24]
  SOD1 (122930800): superoxide dismutase [Cu-Zn] [K04565; EC 1.15.1.1]
  SOD2 (122935820): superoxide dismutase [Mn], mitochondrial [K04564; EC 1.15.1.1]
  122930441: nitric oxide synthase, inducible-like [K13241; EC 1.14.13.39]
  122931705: nitric oxide synthase, inducible-like [K13241; EC 1.14.13.39]
  PRDX1 (122943948): peroxiredoxin-1 [K13279; EC 1.11.1.24]
  EPHX2 (122934206): bifunctional epoxide hydrolase 2 [K08726; EC 3.3.2.10, 3.1.3.76]
  122942429: glutathione S-transferase kappa 1-like [K13299; EC 2.5.1.18]
  122939968: glutathione S-transferase kappa 1-like [K13299; EC 2.5.1.18]
  122939969: glutathione S-transferase kappa 1-like isoform X1 [K13299; EC 2.5.1.18]
  XDH (122936166): xanthine dehydrogenase/oxidase isoform X1 [K00106; EC 1.17.1.4, 1.17.3.2]
  122923498: dehydrogenase/reductase SDR family member 4-like [K11147; EC 1.1.-.-]

Name of this pathway: Peroxisome - Bufo gargarizans (Asiatic toad)
KEGG pathway bgar04146
Class: Cellular Processes > Transport and catabolism

Peroxisomes are essential organelles that play a key role in redox signalling and lipid homeostasis. They contribute to many crucial metabolic processes such as fatty acid oxidation, biosynthesis of ether lipids and free radical detoxification. The biogenesis of peroxisomes starts with the early peroxins PEX3, PEX16 and PEX19 and proceeds via several steps. The import of membrane proteins into peroxisomes needs PEX19 for recognition, targeting and insertion via docking at PEX3. Matrix proteins in the cytosol are recognized by peroxisomal targeting signals (PTS) and transported to the docking complex at the peroxisomal membrane. Peroxisomes' deficiencies lead to severe and often fatal inherited peroxisomal disorders (PD). PDs are usually classified in two groups. The first group is disorders of peroxisome biogenesis which include Zellweger syndrome, and the second group is single peroxisomal enzyme deficiencies.

Related pathways:
  Fatty acid degradation; Primary bile acid biosynthesis; Purine metabolism; Glycerophospholipid metabolism; Ether lipid metabolism; Retinol metabolism; Terpenoid backbone biosynthesis; PPAR signaling pathway
